Path2Models BMID000000141750: Pentose and glucuronate interconversions
Organism: gamma proteobacterium HdN1
4 reactions and 8 genes.
The model assigns no subsystems; reactions are grouped by the KEGG pathway of their KEGG reaction, so a group may be only a fragment of its pathway. Arrows are two-way because the pipeline did not curate directions.

- D-xylulose 5-phosphate(2-) <=> D-ribulose 5-phosphate(2-) in the intracellular. D-Ribulose-5-phosphate 3-epimerase (EC 5.1.3.1), encoded by HDN1F_20950 or MetaCyc_GIWA_2140_MONOMER. KEGG R01529.
- H(+) + diphosphate(3-) + UDP-D-glucose(2-) <=> H(+) + UTP (3-) + alpha-D-glucose 1-phosphate(2-) in the intracellular. UTP:alpha-D-glucose-1-phosphate uridylyltransferase (EC 2.7.7.9), encoded by HDN1F_34660 or MetaCyc_GIWA_3522_MONOMER. KEGG R00289.
- H2O + UDP-D-glucose(2-) + 2 NAD(+) <=> 3 H(+) + 2 NADH(2-) + UDP-alpha-D-glucuronate(3-) in the intracellular. UDP-glucose:NAD+ 6-oxidoreductase (EC 1.1.1.22), encoded by HDN1F_10520 or MetaCyc_GIWA_1078_MONOMER. KEGG R00286.
- H2O + NADP(+) + 2,5-dioxopentanoate <=> 2 H(+) + 2-oxoglutarate + NADPH in the intracellular. 2,5-dioxopentanoate:NADP+ 5-oxidoreductase (EC 1.2.1.-, 1.2.1.26, 1.2.1.3), encoded by HDN1F_26850 or HDN1F_32000. KEGG R00264.